Citric Acid Cycle in Sphingomonas hankookensis CN3
Subsystem of EMBL GEMs Sphingomonas hankookensis CN3, a genome-scale metabolic model of Sphingomonas hankookensis CN3. It holds 10 reactions and 11 genes.
The model file names no subsystems; reactions are grouped by the subsystem or pathway that their identifiers have in BiGG, VMH, KEGG or MetaCyc, so a group may be only a fragment of its pathway.

1. Oxoglutarate dehydrogenase (dihydrolipoamide S-succinyltransferase), EC 2.3.1.61
   CoA + S Succinyldihydrolipoamide -> Succinyl-CoA + Dihydrolipoamide  (cytosol)
   Genes: WP_066692070.1

2. Succinyl-CoA synthetase (ADP-forming), EC 6.2.1.5
   ATP + CoA + Succinate <-> ADP + Phosphate + Succinyl-CoA  (cytosol)
   Genes: WP_066692063.1 and WP_066692220.1

3. Fumarase, EC 4.2.1.2
   Fumarate + H2O <-> L-Malate  (cytosol)
   Genes: WP_066688566.1 or WP_066689368.1

4. Malate dehydrogenase, EC 1.1.1.37
   L-Malate + NAD+ <-> H+ + NADH + Oxaloacetate  (cytosol)
   Genes: WP_066692058.1 or WP_084401477.1

5. Citrate synthase, EC 2.3.3.3
   Acetyl-CoA + H2O + Oxaloacetate -> Citrate + CoA + H+  (cytosol)
   Genes: WP_066694331.1

6. Aconitase, EC 4.2.1.3
   Citrate <-> Isocitrate  (cytosol)
   Genes: WP_066688536.1

7. Aconitase (half-reaction B, Isocitrate hydro-lyase), EC 4.2.1.3
   Cis-Aconitate + H2O <-> Isocitrate  (cytosol)
   Genes: WP_066688536.1

8. Isocitrate dehydrogenase (NADP), EC 1.1.1.42
   Isocitrate + NADP+ <-> 2-Oxoglutarate + CO2 + NADPH  (cytosol)
   Genes: WP_066689848.1

9. Aconitase (half-reaction A, Citrate hydro-lyase), EC 4.2.1.3
   Citrate <-> Cis-Aconitate + H2O  (cytosol)
   Genes: WP_066688536.1

10. Citrate lyase, EC 4.1.3.6
   Citrate -> Acetate + Oxaloacetate  (cytosol)
   Genes: WP_066687832.1